Organism: Petunia axillaris
Source: MapMan bin assignment (PLAZA 5.0)

Genes assigned to this bin (2):
- Peaxi162Scf00152g01234
- Peaxi162Scf00067g02527

MapMan bin: Cellular respiration > oxidative phosphorylation > cytochrome c reductase complex > component QCR6
Identifier: 2.4.3.5
Parent bin: Cellular respiration > oxidative phosphorylation > cytochrome c reductase complex
